Peroxisome - Pseudoglutamicibacter albus
KEGG pathway palu04146
Organism: Pseudoglutamicibacter albus (Prokaryotes > Bacteria > Actinomycetota > Pseudoglutamicibacter)
Projected from a reference pathway through KEGG orthologs, so not all of it need apply to this organism.
Only part of this genome's gene assignments is listed here.
Class: Cellular Processes > Transport and catabolism

Genes
* CJ193_002845: long-chain fatty acid--CoA ligase [K01897; EC 6.2.1.3]
* nudC (CJ193_008105): NAD+ diphosphatase [K03426; EC 3.6.1.22]
